Organism: Gossypium hirsutum
Source: MapMan bin assignment (PLAZA 5.0)

Genes assigned to this bin (4):
Gohir.D07G170900, Gohir.D11G155000, Gohir.A07G163900, Gohir.A11G148200

MapMan bin: Amino acid metabolism > biosynthesis > shikimate family > tryptophan > indole-3-glycerol phosphate synthase
Identifier: 4.1.5.3.4
Parent bin: Amino acid metabolism > biosynthesis > shikimate family > tryptophan
